Organism: Streptomyces qinglanensis. Proteins placed by automatic annotation (unreviewed entries).

Member: 5-amino-6-(D-ribitylamino)uracil--L-tyrosine 4-hydroxyphenyl transferase (EC 2.5.1.147); 7,8-didemethyl-8-hydroxy-5-deazariboflavin synthase (EC 4.3.1.32). Genes: SAMN05421870_114142 (A0A1H9W191)
  5-amino-6-(D-ribitylamino)uracil + L-tyrosine + S-adenosyl-L-methionine = 5-amino-5-(4-hydroxybenzyl)-6-(D-ribitylimino)-5,6-dihydrouracil + 2-iminoacetate + 5'-deoxyadenosine + L-methionine + H(+) [RHEA:55200]
  5-amino-5-(4-hydroxybenzyl)-6-(D-ribitylimino)-5,6-dihydrouracil + S-adenosyl-L-methionine = 7,8-didemethyl-8-hydroxy-5-deazariboflavin + 5'-deoxyadenosine + L-methionine + NH4(+) + H(+) [RHEA:55204]

Pathway: coenzyme F0 biosynthesis (cofactor biosynthesis) in Streptomyces qinglanensis.
